# RNA biosynthesis > RNA polymerase II-dependent transcription > transcription co-activation > MEDIATOR complex > head module > component MED17

Organism: Davidia involucrata
Source: MapMan bin assignment (PLAZA 5.0)

Genes assigned to this bin (2):
- Dinv36541
- Dinv41526

Identifier: 15.3.4.4.1.4
Parent bin: RNA biosynthesis > RNA polymerase II-dependent transcription > transcription co-activation > MEDIATOR complex > head module
